2080845.3 (emmamglass/ProbioticsAndWomensHealth): Fatty acid elongation
Organism: Candidatus Nanoperiomorbus periodonticus
7 reactions and 1 gene.
The model file names no subsystems; reactions are grouped by the subsystem or pathway that their identifiers have in BiGG, VMH, KEGG or MetaCyc, so a group may be only a fragment of its pathway.
Gene identifiers with a prefix, such as dex:HWD60_13890, appear to be sequence matches in KEGG and can belong to other species.

reaction | equation | compartment | EC | gene rule | PMID
rxn34729_c: Enoyl-Coa Hydratase (C8:0) | (S)-Hydroxyoctanoyl-CoA <=> (2E)-Octenoyl-CoA + H2O | cytosol | 4.2.1.17, 4.2.1.74 | dex:HWD60_13890 | -
rxn34728_c: Enoyl-Coa Hydratase (C6:0) | (S)-Hydroxyhexanoyl-CoA <=> (2E)-Hexenoyl-CoA + H2O | cytosol | 4.2.1.-, 4.2.1.17, 4.2.1.74 | dex:HWD60_13890 | -
rxn34732_c: Enoyl-Coa Hydratase (C14:0) | (S)-3-Hydroxytetradecanoyl-CoA <=> (2E)-Tetradecenoyl-CoA + H2O | cytosol | 4.2.1.17, 4.2.1.74 | dex:HWD60_13890 | -
rxn34731_c: Enoyl-Coa Hydratase (C12:0) | (S)-3-Hydroxydodecanoyl-CoA <=> (2E)-Dodecenoyl-CoA + H2O | cytosol | 4.2.1.17, 4.2.1.74 | dex:HWD60_13890 | -
rxn34730_c: Enoyl-Coa Hydratase (C10:0) | (S)-Hydroxydecanoyl-CoA <=> (2E)-Decenoyl-CoA + H2O | cytosol | 4.2.1.17, 4.2.1.74 | dex:HWD60_13890 | -
rxn06216_c: (3S)-3-Hydroxyacyl-CoA hydro-lyase | (S)-3-Hydroxyacyl-CoA <=> trans-2-Enoyl-CoA + H2O | cytosol | 4.2.1.-, 4.2.1.134, 4.2.1.17 | dex:HWD60_13890 | -
rxn34733_c: Enoyl-Coa Hydratase (C16:0) | (S)-3-Hydroxyhexadecanoyl-CoA <=> (2E)-Hexadecenoyl-CoA + H2O | cytosol | 4.2.1.17, 4.2.1.74 | dex:HWD60_13890 | -